Protoporphyrin-IX biosynthesis in Thermoanaerobacter kivui

Class: Porphyrin-containing compound metabolism. Proteins placed by automatic annotation (unreviewed entries).

Sub-pathway: 5-aminolevulinate from L-glutamyl-tRNA(Glu)
Step 1 of 2: glutamyl-tRNA reductase (EC 1.2.1.70). Genes: hemA (TKV_c03300, A0A097AP00)
  (S)-4-amino-5-oxopentanoate + tRNA(Glu) + NADP(+) = L-glutamyl-tRNA(Glu) + NADPH + H(+) [RHEA:12344]
Step 2 of 2: glutamate-1-semialdehyde 2,1-aminomutase (EC 5.4.3.8). Genes: hemL (TKV_c03370, A0A097ANZ9)
  (S)-4-amino-5-oxopentanoate = 5-aminolevulinate [RHEA:14265]

Sub-pathway: coproporphyrinogen-III from 5-aminolevulinate
Step 1 of 4: porphobilinogen synthase (EC 4.2.1.24). Genes: hemB (TKV_c03330, A0A097AP13)
  2 5-aminolevulinate = porphobilinogen + 2 H2O + H(+) [RHEA:24064]
